Organism: Castellaniella defragrans 65Phen. Proteins placed by automatic annotation (unreviewed entries).

Member: 3-deoxy-8-phosphooctulonate synthase (EC 2.5.1.55). Genes: kdsA (BN940_05706, W8X8T0)
  D-arabinose 5-phosphate + phosphoenolpyruvate + H2O = 3-deoxy-alpha-D-manno-2-octulosonate-8-phosphate + phosphate [RHEA:14053]

Pathway: lipopolysaccharide biosynthesis (bacterial outer membrane biogenesis) in Castellaniella defragrans 65Phen.
